Organism: Coffea canephora
Source: MapMan bin assignment (PLAZA 5.0)

Genes assigned to this bin (2):
- Cc07_g01900
- Cc01_g21450

MapMan bin: Cellular respiration > oxidative phosphorylation > cytochrome c oxidase complex > core components > component COX5c
Identifier: 2.4.5.1.5
Parent bin: Cellular respiration > oxidative phosphorylation > cytochrome c oxidase complex > core components
